# Peroxisome - Nicotiana tomentosiformis
KEGG pathway nto04146
Organism: Nicotiana tomentosiformis (Eukaryotes > Plants > Eudicots > Nightshade family)
Genes are placed on KEGG's reference pathway by orthology. The organism may not use every step.
Class: Cellular Processes > Transport and catabolism

[Interactions and regulation (reference wiring, genes placed by orthology)]
104090503 [PEX1] is linked to 104099805 [PEX6] (relation type not given).
104117361 [PEX7] is linked to 104106234 [PEX5] (relation type not given).
104106234 [PEX5] is linked to 104118457 [PEX14]/104119658 [PEX14] (relation type not given).
104108429 [PEX13] is linked to 104118457 [PEX14]/104119658 [PEX14] (relation type not given).

[Genes]
104091208: peroxisome biogenesis protein 16-like isoform X1 [K13335]
104086691: peroxisome biogenesis protein 16 isoform X1 [K13335]
104095685: peroxisome biogenesis protein 3-2 [K13336]
104115301: peroxisome biogenesis protein 3-2-like [K13336]
104094258: peroxisome biogenesis protein 19-1-like [K13337]
104100089: peroxisome biogenesis protein 19-1-like [K13337]
104090503: peroxisome biogenesis protein 1 [K13338; EC 3.6.4.-]
104099805: peroxisome biogenesis protein 6 isoform X2 [K13339; EC 3.6.4.-]
104117361: peroxisome biogenesis protein 7 [K13341]
104106234: peroxisome biogenesis protein 5 [K13342]
104118457: peroxisomal membrane protein PEX14 isoform X3 [K13343]
104119658: peroxisomal membrane protein PEX14-like isoform X1 [K13343]
104108429: peroxisomal membrane protein 13 isoform X1 [K13344]
104115057: peroxisome biogenesis protein 12 [K13345]
104109183: peroxisome biogenesis factor 10 [K13346; EC 2.3.2.27]
104102092: peroxisome biogenesis protein 2 [K06664; EC 2.3.2.27, 2.3.2.36]
104121218: protein sym-1 [K13347]
104094199: peroxisomal membrane protein PMP22 isoform X1 [K13347]
104088160: peroxisomal membrane protein PMP22-like [K13347]
104111504: peroxisomal membrane protein PMP22-like [K13347]
104098276: PXMP2/4 family protein 4-like [K13348]
104084942: PXMP2/4 family protein 4-like [K13348]
104098162: PXMP2/4 family protein 4-like [K13348]
104109521: protein sym-1 [K13348]
104090749: uncharacterized protein LOC104090749 [K13348]
104114330: protein SYM1 [K13348]
104098277: PXMP2/4 family protein 4-like [K13348]
104118257: protein Mpv17 [K13348]
104091738: PXMP2/4 family protein 4-like [K13348]
104087547: peroxisomal nicotinamide adenine dinucleotide carrier [K13354]
104095908: peroxisomal nicotinamide adenine dinucleotide carrier-like isoform X1 [K13354]
104089962: peroxisomal nicotinamide adenine dinucleotide carrier-like [K13354]
104096832: 2-hydroxyacyl-CoA lyase [K12261; EC 4.1.2.63]
104094447: phytanoyl-CoA dioxygenase isoform X1 [K00477; EC 1.14.11.18]
104094681: acyl-coenzyme A oxidase 4, peroxisomal [K00232; EC 1.3.3.6]
104114374: acyl-coenzyme A oxidase 4, peroxisomal [K00232; EC 1.3.3.6]
104113196: acyl-coenzyme A oxidase 3, peroxisomal isoform X1 [K00232; EC 1.3.3.6]
104119660: acyl-coenzyme A oxidase 2, peroxisomal [K00232; EC 1.3.3.6]
104111750: 3-ketoacyl-CoA thiolase 2, peroxisomal [K07513; EC 2.3.1.16]
104119786: 3-ketoacyl-CoA thiolase 2, peroxisomal-like [K07513; EC 2.3.1.16]
104087848: peroxisomal 2,4-dienoyl-CoA reductase-like [K13237; EC 1.3.1.124]
104087849: peroxisomal 2,4-dienoyl-CoA reductase-like [K13237; EC 1.3.1.124]
104113981: delta(3,5)-Delta(2,4)-dienoyl-CoA isomerase, peroxisomal isoform X1 [K12663; EC 5.3.3.21]
104109110: ABC transporter D family member 1 [K25819; EC 7.6.2.4]
104086785: long chain acyl-CoA synthetase 6, peroxisomal-like [K01897; EC 6.2.1.3]
104116811: long chain acyl-CoA synthetase 4 [K01897; EC 6.2.1.3]
104110776: long chain acyl-CoA synthetase 9, chloroplastic [K01897; EC 6.2.1.3]
104110787: long chain acyl-CoA synthetase 2 [K01897; EC 6.2.1.3]
104120182: probable acyl-activating enzyme 16, chloroplastic [K01897; EC 6.2.1.3]
104118212: long chain acyl-CoA synthetase 4-like [K01897; EC 6.2.1.3]
104089529: long chain acyl-CoA synthetase 8-like [K01897; EC 6.2.1.3]
104104670: long chain acyl-CoA synthetase 1 [K01897; EC 6.2.1.3]
104086044: long chain acyl-CoA synthetase 8 [K01897; EC 6.2.1.3]
104111097: long chain acyl-CoA synthetase 4-like [K01897; EC 6.2.1.3]
104091697: nudix hydrolase 19, chloroplastic [K03426; EC 3.6.1.22]
104114458: malonyl-CoA decarboxylase, mitochondrial isoform X1 [K01578; EC 4.1.1.9]
104109623: fatty acyl-CoA reductase 2-like [K13356; EC 1.2.1.84]
104087731: fatty acyl-CoA reductase 2 [K13356; EC 1.2.1.84]
104104174: alcohol-forming fatty acyl-CoA reductase-like [K13356; EC 1.2.1.84]
104104175: fatty acyl-CoA reductase 3-like isoform X2 [K13356; EC 1.2.1.84]
104105015: alcohol-forming fatty acyl-CoA reductase-like [K13356; EC 1.2.1.84]
104112305: fatty acyl-CoA reductase 3-like [K13356; EC 1.2.1.84]
104120891: alcohol-forming fatty acyl-CoA reductase-like isoform X1 [K13356; EC 1.2.1.84]
104112306: probable fatty acyl-CoA reductase 4 [K13356; EC 1.2.1.84]
104096823: mevalonate kinase-like [K00869; EC 2.7.1.36]
104120007: mevalonate kinase [K00869; EC 2.7.1.36]
104111654: serine--glyoxylate aminotransferase [K00830; EC 2.6.1.44, 2.6.1.45, 2.6.1.51]
104116313: isocitrate dehydrogenase [NADP] [K00031; EC 1.1.1.42]
104115653: isocitrate dehydrogenase [NADP] [K00031; EC 1.1.1.42]
104121153: isocitrate dehydrogenase [NADP]-like isoform X1 [K00031; EC 1.1.1.42]
104120842: probable sarcosine oxidase [K00306; EC 1.5.3.1, 1.5.3.7]
104120156: hydroxymethylglutaryl-CoA lyase, mitochondrial [K01640; EC 4.1.3.4]
104085684: hydroxymethylglutaryl-CoA lyase, mitochondrial-like [K01640; EC 4.1.3.4]
104111142: peroxisomal (S)-2-hydroxy-acid oxidase [K11517; EC 1.1.3.15]
104108201: peroxisomal (S)-2-hydroxy-acid oxidase-like [K11517; EC 1.1.3.15]
104095586: peroxisomal (S)-2-hydroxy-acid oxidase GLO4-like [K11517; EC 1.1.3.15]
104119186: peroxisomal (S)-2-hydroxy-acid oxidase GLO1-like isoform X1 [K11517; EC 1.1.3.15]
104103666: peroxisomal (S)-2-hydroxy-acid oxidase GLO4-like [K11517; EC 1.1.3.15]
104091381: peroxisomal (S)-2-hydroxy-acid oxidase GLO4 isoform X1 [K11517; EC 1.1.3.15]
104115789: catalase isozyme 3 [K03781; EC 1.11.1.6]
104095967: catalase isozyme 3-like [K03781; EC 1.11.1.6]
104087862: catalase isozyme 1 [K03781; EC 1.11.1.6]
104093255: catalase isozyme 1 [K03781; EC 1.11.1.6]
104115884: superoxide dismutase [Cu-Zn] [K04565; EC 1.15.1.1]
104094763: superoxide dismutase [Cu-Zn], chloroplastic [K04565; EC 1.15.1.1]
104119553: superoxide dismutase [Cu-Zn] 2 isoform X2 [K04565; EC 1.15.1.1]
104084472: superoxide dismutase [Fe], chloroplastic isoform X1 [K04564; EC 1.15.1.1]
104090993: superoxide dismutase [Mn], mitochondrial [K04564; EC 1.15.1.1]
104120180: superoxide dismutase [Mn], mitochondrial [K04564; EC 1.15.1.1]
104095094: superoxide dismutase [Fe], chloroplastic isoform X1 [K04564; EC 1.15.1.1]
104115929: superoxide dismutase [Fe] 3, chloroplastic isoform X1 [K04564; EC 1.15.1.1]
104111014: xanthine dehydrogenase 1-like isoform X1 [K00106; EC 1.17.1.4, 1.17.3.2]
104117575: tropinone reductase-like 3 [K11147; EC 1.1.-.-]
104118055: tropinone reductase-like 3 [K11147; EC 1.1.-.-]
